(S)-allantoin degradation in Calidithermus roseus

Class: Nitrogen metabolism. Proteins placed by automatic annotation (unreviewed entries).

Sub-pathway: allantoate from (S)-allantoin
Step 1 of 1: allantoinase (EC 3.5.2.5). Genes: allB (Mrose_02937, A0A399ENI2)
  (S)-allantoin + H2O = allantoate + H(+) [RHEA:17029]
